# Chloroalkane and chloroalkene degradation - Rhodococcus opacus PD630
KEGG pathway roa00625
Organism: Rhodococcus opacus PD630 (Prokaryotes > Bacteria > Actinomycetota > Rhodococcus)
The steps and any description are KEGG's general ones. This genome's genes are matched to them by orthology.
Class: Metabolism > Xenobiotics biodegradation and metabolism

Reactions:
- Formaldehyde => Formate. 2 Formaldehyde + H2O <=> Formate + Methanol (R00614, EC 1.2.98.1). Catalysed by formaldehyde dismutase / methanol dehydrogenase: Pd630_LPD02697.
- Chloroacetaldehyde => Chloroacetic acid. Chloroacetaldehyde + NAD+ + H2O <=> Chloroacetic acid + NADH + H+ (R05286, EC 1.2.1.3). Catalysed by aldehyde dehydrogenase (NAD+): Pd630_LPD00681, Pd630_LPD01165, Pd630_LPD01705, Pd630_LPD03660, Pd630_LPD04390, Pd630_LPD04419, Pd630_LPD04468, Pd630_LPD04850, Pd630_LPD05931, Pd630_LPD06954, Pd630_LPD06992, Pd630_LPD07261, Pd630_LPD07286, Pd630_LPD07385, Pd630_LPD07408, Pd630_LPD07413, Pd630_LPD07429, Pd630_LPD17033.
- Chloroacetic acid => Glycolate. Chloroacetic acid + H2O <=> Glycolate + Hydrochloric acid (R05287, EC 3.8.1.2). Catalysed by 2-haloacid dehalogenase: Pd630_LPD04240.
- trans-3-Chloro-2-propene-1-ol => trans-3-Chloroallyl aldehyde. trans-3-Chloro-2-propene-1-ol + NAD+ <=> trans-3-Chloroallyl aldehyde + NADH + H+ (R05233, EC 1.1.1.1). Catalysed by S-(hydroxymethyl)glutathione dehydrogenase / alcohol dehydrogenase: Pd630_LPD04269, Pd630_LPD05306; alcohol dehydrogenase, propanol-preferring: Pd630_LPD01266, Pd630_LPD06332, Pd630_LPD07723.
- trans-3-Chloroallyl aldehyde => trans-3-Chloroacrylic acid. trans-3-Chloroallyl aldehyde + H2O <=> trans-3-Chloroacrylic acid + 2 H+ (R05237, EC 1.2.1.3). Catalysed by aldehyde dehydrogenase (NAD+): Pd630_LPD00681, Pd630_LPD01165, Pd630_LPD01705, Pd630_LPD03660, Pd630_LPD04390, Pd630_LPD04419, Pd630_LPD04468, Pd630_LPD04850, Pd630_LPD05931, Pd630_LPD06954, Pd630_LPD06992, Pd630_LPD07261, Pd630_LPD07286, Pd630_LPD07385, Pd630_LPD07408, Pd630_LPD07413, Pd630_LPD07429, Pd630_LPD17033.
- cis-3-Chloro-2-propene-1-ol => cis-3-Chloroallyl aldehyde. cis-3-Chloro-2-propene-1-ol + NAD+ <=> cis-3-Chloroallyl aldehyde + NADH + H+ (R05234, EC 1.1.1.1). Catalysed by S-(hydroxymethyl)glutathione dehydrogenase / alcohol dehydrogenase: Pd630_LPD04269, Pd630_LPD05306; alcohol dehydrogenase, propanol-preferring: Pd630_LPD01266, Pd630_LPD06332, Pd630_LPD07723.
- cis-3-Chloroallyl aldehyde => cis-3-Chloroacrylic acid. cis-3-Chloroallyl aldehyde + H2O <=> cis-3-Chloroacrylic acid + 2 H+ (R05238, EC 1.2.1.3). Catalysed by aldehyde dehydrogenase (NAD+): Pd630_LPD00681, Pd630_LPD01165, Pd630_LPD01705, Pd630_LPD03660, Pd630_LPD04390, Pd630_LPD04419, Pd630_LPD04468, Pd630_LPD04850, Pd630_LPD05931, Pd630_LPD06954, Pd630_LPD06992, Pd630_LPD07261, Pd630_LPD07286, Pd630_LPD07385, Pd630_LPD07408, Pd630_LPD07413, Pd630_LPD07429, Pd630_LPD17033.
